miR-330 (seed CAAAGCA)
Bos taurus, TargetScanHuman 8.0

Members: bta-miR-330 GCAAAGCACACGGCCUGCAGAGA

Method: default predictions from seed matches in 3' UTRs; a lower score predicts stronger repression; sites lie in this species' sequence aligned to the human 3' UTR, and genes are matched by the human symbol

Cumulative weighted context++ score -0.4 or lower (13):
C1QBP, C21orf119, C5orf15, CREBL2, CRIPT, GNRHR, KLF10, LSM5, PRKAB2, RP11-661C8.3, RP11-676J12.7, SEPTIN12, TMEM203

Score from -0.4 to -0.2 (72):
- ABHD17C (abhydrolase domain containing 17C, depalmitoylase)
- AIPL1 (aryl hydrocarbon receptor interacting protein like 1)
- AL627171.2
- AMN1 (antagonist of mitotic exit network 1 homolog)
- ANGPTL7 (angiopoietin like 7)
- ASPRV1 (aspartic peptidase retroviral like 1)
- ATL2 (atlastin GTPase 2)
- C16orf52
- C3H1orf52 (chromosome 3 C1orf52 homolog)
- C7orf76
- C9orf171
- CACNA1E (calcium voltage-gated channel subunit alpha1 E)
- CAPZA1 (capping actin protein of muscle Z-line subunit alpha 1)
- CCN2 (cellular communication network factor 2)
- CDC20B (cell division cycle 20B)
- CDC37 (cell division cycle 37, HSP90 cochaperone)
- CKS1B (CDC28 protein kinase regulatory subunit 1B)
- CMPK1 (cytidine/uridine monophosphate kinase 1)
- CRK (CRK proto-oncogene, adaptor protein)
- DCUN1D1 (defective in cullin neddylation 1 domain containing 1)
- DHRS4L2
- DLX6 (distal-less homeobox 6)
- DNAJC8 (DnaJ heat shock protein family (Hsp40) member C8)
- EIF4E3 (eukaryotic translation initiation factor 4E family member 3)
- ERGIC2 (ERGIC and golgi 2)
- FAM107B (family with sequence similarity 107 member B)
- FOXP2 (forkhead box P2)
- FRMPD2 (FERM and PDZ domain containing 2)
- FZD3 (frizzled class receptor 3)
- GPR27 (G protein-coupled receptor 27)
- GPR37 (G protein-coupled receptor 37)
- HAL (histidine ammonia-lyase)
- HPCAL4 (hippocalcin like 4)
- ID2 (inhibitor of DNA binding 2)
- MAT2A (methionine adenosyltransferase 2A)
- METAP2 (methionyl aminopeptidase 2)
- MICU3 (mitochondrial calcium uptake family member 3)
- MRPL27 (mitochondrial ribosomal protein L27)
- NFATC3 (nuclear factor of activated T cells 3)
- NPM2 (nucleophosmin/nucleoplasmin 2)
- OCIAD1 (OCIA domain containing 1)
- ONECUT2 (one cut homeobox 2)
- PAPOLG (poly(A) polymerase gamma)
- PPP1R1B (protein phosphatase 1 regulatory inhibitor subunit 1B)
- PRDM8 (PR/SET domain 8)
- PRPF4 (pre-mRNA splicing tri-snRNP complex factor PRPF4)
- PRXL2C (peroxiredoxin like 2C)
- QNG1 (Q-nucleotide N-glycosylase 1)
- RAI2 (retinoic acid induced 2)
- RAP2B (RAP2B, member of RAS oncogene family)
- RBM3 (RNA binding motif protein 3)
- RFWD3 (ring finger and WD repeat domain 3)
- RNF148 (ring finger protein 148)
- RNF180 (ring finger protein 180)
- RP6-24A23.6
- RPA4 (replication protein A4)
- RSPO2 (R-spondin 2)
- S100B (S100 calcium binding protein B)
- SEPTIN10 (septin 10)
- SERTAD2 (SERTA domain containing 2)
- SESTD1 (SEC14 and spectrin domain containing 1)
- SHOX2 (SHOX homeobox 2)
- SNAP23 (synaptosome associated protein 23)
- SNIP1 (Smad nuclear interacting protein 1)
- SOSTDC1 (sclerostin domain containing 1)
- TAC3 (tachykinin precursor 3)
- TMEM178A (transmembrane protein 178A)
- UBL3 (ubiquitin like 3)
- XK (X-linked Kx blood group antigen, Kell and VPS13A binding protein)
- XPOT (exportin for tRNA)
- ZFX (zinc finger protein X-linked)
- ZNF367 (zinc finger protein 367)

Score weaker than -0.2, or not scored (815):
CYRIA, PPWD1, BLTP3B, STAU1, MXD1, PROSER2, GJC1, USP37, FOXO1, IRS4, ADD2, ST6GALNAC3, ROCK1, EIF4E, PIM3, SIK3, NRP2, SUSD1, SERINC5, THRB, TRIM3, PITPNC1, SESN3, PSMD11, DCP1A,
RAVER2, LOC538674, CHST3, FAM114A1, BCLAF1, RASSF8, BICRAL, AGO1, BFAR, CELF1, RAP2C, ENTPD7, ARIH1, ANKRD33B, TPM3, PTK2B, PRRX1, WLS, PUM2, C11orf57, MRPS23, SLC6A17, BCL11B, EEF2K, TMED8,
STIM2, HNRNPC, ASB7, CYB5R4, PELO, UTP4, TRIM44, SH3GL2, ATXN1L, P2RY13, DYRK3, ARHGEF5, S100PBP, EDA, SLC61A1, SIN3A, GRID1, MAT2B, HSDL1, PTPN20A, PTPN11, GABRB1, NYNRIN, RRM2B, C12orf55,
ARK2C, CDC34, MARCKS, CGGBP1, HIVEP2, FCHSD2, B4GALT5, PDE7B, MAPK10, TET3, TPBGL, LMTK2, MCMBP, SNX33, CLDN1, FBXO30, NECAP2, ATXN7, ZNF462, INSIG2, PRUNE2, RC3H1, GABPB2, GPM6A, OTC,
UBE2G1, MLEC, MIMS1, RLIM, ID4, ZBTB20, U2SURP, MAPRE3, SMAD9, PCDHA3, HIPK1, SH3PXD2A, LRP6, HIPK2, ARHGAP20, KIAA1614, ETV5, FABP4, TBX18, ITPK1, PSD3, MAN1A2, PAFAH1B2, PDE1B, MARCHF6,
RALA, RBM15, ASPHD2, USP9X, CAPZB, RP11-315D16.2, GAPVD1, TRIM41, TENM3, GAB1, IKZF3, HSPH1, ZNF629, SSBP2, PGAM5, MECOM, GNA13, OSTN, APBB2, EMC7, CADM3, SLC25A51, LRIG2, SMAD7, TMEM167B,
CHURC1-FNTB, MAF, IGF2BP1, PCBD2, CCDC112, PIAS1, SORBS3, AMOT, POU3F1, DLX1, SRPK2, PRDM16, SLC20A1, BFSP2, ENPP6, NUDT4, RAB39B, POLR1E, ENAH, ALG9, DCX, CLCN5, C17orf96, PAG1, DOCK5,
RBL1, GRAMD2A, SORCS1, GTPBP4, TRIP12, SAMD8, NCKIPSD, ARL5A, BCL2L2-PABPN1, SIX1, SOX7, SLCO1A2, TRIM71, ANGEL2, FAM78A, CBX5, ZBTB14, JCAD, ANKRD52, XPO4, KANK4, FOXJ2, PRKG1, KIAA1671, HOXA3,
TRAPPC8, MTMR3, L1CAM, TRAK2, GALNT7, CTIF, TCEANC2, SLC46A3, SLC24A2, HOXC8, ADGRL2, PCDHA7, ITPA, TEX2, UBN2, CTNNB1, SERBP1, AP2M1, TMEM126B, HRK, C10orf118, NDC1, PHOX2B, NOP9, RAPGEF6,
KIF1B, VTI1A, OCLN, DKK3, GRIN2B, ADCYAP1R1, PPIP5K2, ATL3, PDHB, CHAD, LTN1, EGR4, DTX1, IP6K1, KPNA1, USP2, TIPARP, CYTH3, ATP2B1, FAF2, NAA30, REPS2, DAG1, EXOC8, WDFY3,
DYRK1A, FRMPD4, AL021546.6, MYPN, SSPN, VPS54, CTBS, MICALCL, EFNB3, RBBP5, RBX1, TTC9, SLC25A45, GSKIP, SLC7A14, LRP8, DRP2, RNF126, PCYT1B, PPP1R9A, TNKS, ARL3, NDNF, LRP12, B3GALNT2,
TECPR2, CREBZF, ZBTB10, ZNF423, ANKRD44, CCDC174, KANSL1, EPS8, PPM1H, HNRNPK, EFNA3, RBM12, RCAN1, LOXL4, TCEA3, APOD, GSE1, SRGAP2, DCAF7, EDEM1, ZNF706, EREG, MAP3K2, AZIN1, TARDBP,
EFS, ATP2B2, BTRC, SERP1, PCMT1, SENP2, NSD1, CCND3, PCDHAC1, RNF214, EFEMP1, INIP, TDRKH, YLPM1, SH3BGRL2, TIAL1, ARID5B, NXF1, NFE2L1, WDR37, LHX6, SPAST, NABP1, CDH2, TRA2B,
CSNK1G3, DNMT3A, ELMO1, TMEM68, SMURF2, FBXW4, ZNF281, ASB9, C12orf74, HOOK3, FBXL17, HOXD9, TPBG, DIAPH2, LAPTM5, DCP2, NUP58, LDLRAD4, ZNRF3, SAV1, HECW2, TMOD2, PHF8, ADCY9, PCDHA9,
KCTD16, SNX6, IL1RAPL1, MINAR1, PARVA, CHRM3, LOC786553, NAA35, MARCHF7, RBMS1, ABCA1, PCDHAC2, TRPS1, CDK1, SRPRB, PRR3, TGFBR3, RPS6KA6, DBP, UBXN7, FZD8, NAPB, ING4, PTPN4, SAP30L,
SWAP70, TRHDE, LUZP1, RASSF2, SRSF1, C1orf21, TMEM65, FRK, SORL1, SOX6, FBXO42, PLA2G12A, GIGYF2, MACROD2, TMEM56, LITAF, NRG3, PURB, GPCPD1, GZF1, ZNF236, FNTB, NEMP2, ATP8A2, PLLP,
KIAA1549L, ST13, FAM117B, CDH6, MYRF, IL17RD, JMY, COL19A1, TRIB2, MGAM, ORAI2, PPM1E, PPP2CA, RAP1A, LOC788520, TSFM, PLXNA3, YTHDC1, PSPH, RP11-111M22.2, SRD5A1, SP1, RABGAP1L, PCDHA6, PHLPP2,
FNDC3B, HNRNPR, RUNX3, SRSF10, UBE2W, GPALPP1, SP4, RBM33, NHS, PGRMC1, ADAT2, CAPRIN1, ANTXR2, ZRANB3, CNBP, CLDN18, FMN1, CRBN, ALG6, NUFIP2, MAP2K1, TMTC3, SREK1IP1, DTWD1, CHST7,
KCNC2, PCDHA10, HELZ, SET, ASXL3, FGFR1, PDE3B, MAPRE2, PPM1L, UBE2K, B4GALT1, CD47, ADAM19, TBC1D32, DPY19L2, C20orf112, MIER3, ARL6, MGAT5, SLC39A13, DCUN1D5, ARFRP1, DLST, NCEH1, KLHL32,
DCTN2, OLIG1, TMEM108, RAB11FIP5, MEF2A, TEAD1, SPRY3, VAPB, KLHL23, TMEM106A, CEP170, TFAP2B, MBNL3, NEK7, ACSL6, ABHD4, NUDT5, MTHFD2, PAX5, MED14, AC008443.1, N4BP2, SCN1A, KLHL7, BCO1,
RAP2A, SMAD5, HNRNPU, EPC1, ZNF275, CSNK1A1, TAB3, MAPK1, CLVS2, FKBP6, HPGD, ALAS2, C10orf2, SNPH, NPR3, E2F1, ARHGAP31, PTPN20, SIPA1L1, NEK6, GPAM, CBX6, WIPI2, PCDHA13, RAB11A,
TNFSF15, STXBP5L, PRICKLE1, CALM1, APC, SLIT2, POPDC1, PXMP4, GPRASP2, AP3M2, KLF7, TNKS2, SNX8, GPC5, GDF6, RUNX1, BMI1, UBA6, DEK, SMARCA1, SH3KBP1, RNF217, NAALADL2, ROCK2, MEX3C,
DIO2, UBL7, TMEM245, GJA9, ERI1, ZDHHC18, RANBP3, AFF4, SCG3, ELK4, PCDHA4, RIMKLA, GJA3, ADD3, TENT5C, UTP25, DPYSL5, EBF1, FUBP1, LNPEP, TRPM7, DHX40, ITM2C, ERBB4, DHRS4,
CD244, PPM1K, NSG1, VAMP4, SUB1, LGALSL, NT5DC3, ZBTB4, BTF3L4, CBFA2T2, KLHL21, CDC42BPA, NPTXR, KAT2B, SALL4, C6orf62, ZNF280C, SULF2, ZMAT3, BACE2, MATCAP2, GTF2H1, ZNF318, SMC1A, NSUN3,
ABHD17B, FAM101B, GABRA1, GPR75, SLC35A3, CELF3, LIN52, TBCEL, ADK, PALM2AKAP2, COMMD3-BMI1, SNRPD3, GHR, TNR, MAP3K9, GFPT1, GABRA3, BACH1, LIFR, NFIA, GATC, FNDC3A, SEPT11, SHISA9, RNF111,
DSTYK, CDS2, SPRY1, PCDHA11, PCGF3, C1orf213, EOMES, CARM1, MYH10, ZBTB16, TBC1D19, EPOR, NOS1AP, C21orf59, LONRF3, TRIM24, KIF26B, ITCH, MIEF1, GLYR1, RIC8B, SLC16A10, MMP2, RUVBL1, INHBA,
OAZ2, ZNF687, ZNF189, PROX1, CLOCK, BMPR2, PLCE1, CREB1, YPEL2, RAB2B, AGTR2, AHSA2, STX6, KIF5C, SENP7, FAM171B, CRISPLD1, ACBD5, AGAP2, SEMA3A, MYOD1, NKAIN1, CXADR, LOC100847114, PLXNA2,
MSL2, SMG7, NCOA2, BSN, C1orf115, ZKSCAN1, VASH2, BMPR1A, PDCD4, PTPRM, ABCB5, ZNF800, PCDHA2, ATP11A, C21orf91, ZFY, GATAD2B, CTC-432M15.3, SYT7, PITHD1, VAPA, SOD2, MB, PAK2, MRPL42,
HEYL, HDAC5, CALCOCO2, SLC17A7, NECAB3, PLAG1, ESCO1, PHC2, DENND5B, ZNRF2, METTL16, EIF3J, OSTC, TFEB, ATP2B4, RHOBTB3, GLS, SMNDC1, ARPC2, TCERG1, LSM14B, ZNF292, FZD5, CDYL2, MAPK1IP1L,
EIF4EBP2, BROX, KIAA1549, CHP1, PIMREG, FFAR2, NCKAP1, RNMTL1, PARP11, SOS2, CDK6, ZNF25, LARP4B, PSD4, PRDM6, SYT5, AGFG2, NPFFR1, CTDSPL2, GBX2, SRSF9, PTGFRN, ZNF366, GTF2H5, CMC1,
RELCH, CARNS1, MTDH, CREBBP, TBC1D25, ZBTB44, NKRF, AFF1, SETD9, AP5M1, SPATA2, PABPN1, ZBTB34, ALDH2, IGLON5, PURA, CPSF7, PTGFR, RAB3C, ERGIC1, BTG1, ZNF410, ZNF148, RSF1, ADAMTS5,
CC2D1B, TBL1XR1, PHF20, GRM5, CAMK4, JAKMIP2, PPARGC1B, GATA6, HK2, RAD9A, UBP1, MBNL2, PGM3, FBXO45, PCDHA5, GNL1, SLC25A12, TSLP, PPP1CB, XKR4, TGM2, PFKFB3, PCDHA12, NRIP1, ZFP62,
PCDHA8, DNAL1, FAM177A1, PLEKHA3, FLT3, MARK1, IL6R, CALML4, ZCCHC24, DFFA, TMEM33, RORB, LCOR, ABHD2, SLC17A6
